EMBL GEMs Pseudomonas indica NBRC 103045: Glycine and Serine Metabolism
Organism: Pseudomonas indica NBRC 103045
7 reactions and 15 genes.
The model file names no subsystems; reactions are grouped by the subsystem or pathway that their identifiers have in BiGG, VMH, KEGG or MetaCyc, so a group may be only a fragment of its pathway.

- ATP + (R)-Glycerate → D-Glycerate 2-phosphate + ADP + H+ in the cytosol. Glycerate kinase (EC 2.7.1.31), encoded by WP_084336479.1.
- 3-Phospho-D-glycerate + Nicotinamide adenine dinucleotide → 3-Phosphohydroxypyruvate + H+ + Nicotinamide adenine dinucleotide - reduced in the cytosol. Phosphoglycerate dehydrogenase (EC 1.1.1.95), encoded by WP_084333584.1 or WP_084333715.1.
- 3-Phosphohydroxypyruvate + L-Glutamate → 2-Oxoglutarate + O-Phospho-L-serine in the cytosol. Phosphoserine transaminase (EC 2.6.1.52), encoded by WP_084334332.1 or WP_084334965.1.
- H2O + O-Phospho-L-serine → Phosphate + L-Serine in the cytosol. Phosphoserine phosphatase (L-serine) (EC 3.1.3.3), encoded by WP_084332823.1 or WP_084333236.1 or WP_084335027.1 or WP_084335831.1.
- L-Serine + 5,6,7,8-Tetrahydrofolate ⇌ Glycine + H2O + 5,10-Methylenetetrahydrofolate in the cytosol. Glycine hydroxymethyltransferase, reversible (EC 2.1.2.1), encoded by WP_084335515.1 or WP_084336067.1.
- L-Serine → Ammonium + Pyruvate in the cytosol. L-serine deaminase (EC 4.3.1.19), encoded by WP_084336093.1 or WP_084338278.1 or WP_084338888.1.
- Nicotinamide adenine dinucleotide + L-Threonine → L-2-Amino-3-oxobutanoate + H+ + Nicotinamide adenine dinucleotide - reduced in the cytosol. L-threonine dehydrogenase (EC 1.1.1.103), encoded by WP_084337592.1.

Genes: WP_084335515.1, WP_084336067.1, WP_084336479.1, WP_084333584.1, WP_084333715.1, WP_084334332.1, WP_084334965.1, WP_084332823.1, WP_084333236.1, WP_084335027.1, WP_084335831.1, WP_084336093.1, WP_084338278.1, WP_084338888.1, WP_084337592.1